L-methionine biosynthesis via de novo pathway in Noviherbaspirillum galbum

Class: Amino-acid biosynthesis. Proteins placed by automatic annotation (unreviewed entries).

Sub-pathway: L-homoserine from L-aspartate
Step 1 of 3: aspartate kinase (EC 2.7.2.4). Genes: G3574_16265 (A0A6B3SPH0)
  L-aspartate + ATP = 4-phospho-L-aspartate + ADP [RHEA:23776]
Step 2 of 3: aspartate-semialdehyde dehydrogenase (EC 1.2.1.11). Genes: asd (G3574_11105, A0A6B3SLK9)
  L-aspartate 4-semialdehyde + phosphate + NADP(+) = 4-phospho-L-aspartate + NADPH + H(+) [RHEA:24284]

Sub-pathway: L-methionine from L-homocysteine (MetH route)
Step 1 of 1: methionine synthase (EC 2.1.1.13). Genes: metH (G3574_22335, A0A6B3SST2)
  (6S)-5-methyl-5,6,7,8-tetrahydrofolate + L-homocysteine = (6S)-5,6,7,8-tetrahydrofolate + L-methionine [RHEA:11172]

Sub-pathway: O-succinyl-L-homoserine from L-homoserine
Step 1 of 1: homoserine O-succinyltransferase (EC 2.3.1.46). Genes: metXS (G3574_22475, A0A6B3SWL5)
  L-homoserine + succinyl-CoA = O-succinyl-L-homoserine + CoA [RHEA:22008]

Not placed at a step:
Other members. Genes: G3574_02190 (A0A6B3SQ92)
